One subsystem of EMBL GEMs Leifsonia xyli 356 LXYL, a genome-scale metabolic model of Leifsonia xyli 356 LXYL: 4 reactions and 7 genes.
The model file names no subsystems; reactions are grouped by the subsystem or pathway that their identifiers have in BiGG, VMH, KEGG or MetaCyc, so a group may be only a fragment of its pathway.

reaction | equation | compartment | EC | gene rule | PMID
Glutamine synthetase | ATP + L-Glutamate + Ammonium => ADP + L-Glutamine + H+ + Phosphate | cytosol | 6.3.1.2 | WP_048678747.1 or WP_048680953.1 | -
Glutaminase | L-Glutamine + H2O => L-Glutamate + Ammonium | cytosol | 6.3.5.5 | WP_048680865.1 or WP_048682393.1 | -
Glutamate dehydrogenase  NAD | L-Glutamate + H2O + NAD+ => 2-Oxoglutarate + H+ + NADH + Ammonium | cytosol | 1.4.1.4 | WP_082156896.1 | -
Glutamate synthase (NADPH) | 2-Oxoglutarate + L-Glutamine + H+ + NADPH => 2 L-Glutamate + NADP+ | cytosol | 1.4.1.13 | WP_048678471.1 and WP_048678699.1 | -

Genes: WP_048678747.1, WP_048680953.1, WP_082156896.1, WP_048680865.1, WP_048682393.1, WP_048678471.1, WP_048678699.1

Subsystem: Glutamate metabolism